# RNA processing > RNA surveillance > exosome complex > associated co-factor activities > poly(A) RNA polymerase (TRF4)

Organism: Coffea canephora
Source: MapMan bin assignment (PLAZA 5.0)

Genes assigned to this bin (1):
- Cc05_g12110

Identifier: 16.4.1.2.5
Parent bin: RNA processing > RNA surveillance > exosome complex > associated co-factor activities
